Organism: Epilithonimonas lactis. Proteins placed by automatic annotation (unreviewed entries).

Sub-pathway: FAD from FMN
Step 1 of 1: FAD synthase (EC 2.7.7.2); riboflavin kinase (EC 2.7.1.26). Genes: IO89_18700 (A0A085B6R5)
  FMN + ATP + H(+) = FAD + diphosphate [RHEA:17237]
  riboflavin + ATP = FMN + ADP + H(+) [RHEA:14357]

Pathway: FAD biosynthesis (cofactor biosynthesis) in Epilithonimonas lactis.
